Organism: Vaccinium macrocarpon
Source: MapMan bin assignment (PLAZA 5.0)

Aminotransferase (3):
vmacro05442, vmacro16938, vmacro16935

Decarboxylase (1):
vmacro14790

Tyrosine (8):
vmacro12332 vmacro03645 vmacro01636 vmacro13400 vmacro23489 vmacro09508 vmacro09521 vmacro09251

MapMan bin: Amino acid metabolism > degradation > aromatic amino acid
Identifier: 4.2.8
Parent bin: Amino acid metabolism > degradation
Child terms with annotated genes: Amino acid metabolism > degradation > aromatic amino acid > aromatic-amino-acid aminotransferase (3); Amino acid metabolism > degradation > aromatic amino acid > aromatic amino acid decarboxylase (1); Amino acid metabolism > degradation > aromatic amino acid > tyrosine (8)
